Polyps
Mus musculus, Rat Genome Database disease ontology annotations

Discrete abnormal tissue masses that protrude into the lumen of the DIGESTIVE TRACT or the RESPIRATORY TRACT. Polyps can be spheroidal, hemispheroidal, or irregular mound-shaped structures attached to the MUCOUS MEMBRANE of the lumen wall either by a stalk, pedunculus, or by a broad base.

Identifier: DOID:9003896
Synonyms: Polyp
Parent terms: is a Anatomical Pathological Conditions
Child terms with annotated genes: Adenomatous Polyps (42); Nasal Polyps (95); Intestinal Polyps (23)
Evidence codes: ISO sequence orthology

Genes annotated directly (1):
- Hic1 (hypermethylated in cancer 1): ISO from CTD PMID:21297660

Further genes annotated to more specific terms (149):
Abcb1a, Adrb2, Aire, Akt1, Alox12, Alox15, Alox5, Alx4, Ang, Anxa1, Apc, Atm, Axin2, Bdnf, Bmpr1a, Brca1, Brca2, C3, Cat, Ccl1, Ccl11, Ccl2, Ccl20, Ccl24, Ccl26,
Ccnd1, Ccr2, Ccr6, Cd44, Cdx2, Cftr, Chek2, Chia1, Chit1, Crlf2, Csf1r, Ctnna1, Ctnnb1, Cxcl1, Cxcl3, Cyp24a1, Cyp26a1, Cysltr1, Defa21, Dnah1, Dnah11, Dnah5, Egfr, Egr1, F5,
Fas, Fgf1, Fgf2, Fmo3, Ghr, Gnrh1, Grem1, Gstm1, Gstt1, H2-Aa, H2-Ab1, H2-Ea, H2-Eb1, H2-M2, H2-Q4, Hdac2, Hgf, Icam1, Ifng, Igf1, Ihh, Il10, Il13, Il16, Il17a,
Il17f, Il1a, Il21, Il22, Il22b, Il5ra, Il9, Ilk, Itgal, Itih4, Jun, Kdr, Kitl, Lepr, Lrg1, Ltc4s, Map3k8, Mbl2, Mcc, Met, Mir155, Mlh1, Mmp1a, Mmp1b, Mmp2,
Mmp9, Msh3, Muc5ac, Mutyh, Myd88, Nos2, Nos3, Nthl1, Pde4d, Pkd1, Plaur, Plcg1, Pms1, Pms2, Pold1, Pole, Pon1, Ppp1r9b, Ptgdr2, Ptger2, Ptgs1, Ptgs2, Rabl3, Rbm20, Rnf43,
Sema4a, Septin9, Serpine1, Slc2a10, Smo, Sod1, Sod2, Sod3, Stat3, Stk11, Tbx21, Tgfb1, Tlr2, Tlr4, Tlr7, Tnc, Tnf, Tnfrsf1a, Tnfrsf1b, Trpm7, Tslp, Vdr, Vegfa, Wfdc2
